Organism: Sisymbrium irio
Source: PlantRegMap
Method: promoter motif matches that lie in conserved elements or pass the FunTFBS conservation filter

Targets with a functional binding site (FunTFBS) (34):
676709700, 676710054, 676712304, 676713428, 676716968, 676722946, 676725566, 676726912, 676727530, 676727532, 676731308, 676731590, 676731762, 676732776, 676737340, 676738376, 676740406, 676742180, 676746680, 676755896, 676758348, 676759114, 676759590, 676759594, 676766898,
676779346, 676780006, 676784552, 676784934, 676785572, 676785912, 676786560, 676791128, 676792616

Targets with a motif in a conserved element (195):
676738570, 676730724, 676780920, 676720562, 676755704, 676784626, 676751522, 676783934, 676742952, 676760526, 676790132, 676753382, 676780948, 676779850, 676734718, 676731336, 676741298, 676773956, 676758040, 676742124, 676734766, 676778902, 676758642, 676764644, 676719506,
676776722, 676742182, 676777832, 676788020, 676737902, 676754324, 676710854, 676753790, 676733190, 676763414, 676784370, 676713978, 676733800, 676779544, 676727114, 676764536, 676749184, 676788324, 676730846, 676760882, 676728596, 676759178, 676780992, 676723036, 676740266,
676731800, 676716306, 676717158, 676721380, 676787924, 676754278, 676761160, 676731732, 676754910, 676762532, 676725050, 676787394, 676748190, 676793472, 676729212, 676715464, 676730806, 676763042, 676713232, 676746402, 676789722, 676774084, 676709364, 676743550, 676729414,
676719466, 676734686, 676755684, 676750066, 676789914, 676729886, 676727274, 676740556, 676794610, 676731580, 676721250, 676743092, 676720710, 676774680, 676761898, 676789194, 676789388, 676781118, 676775194, 676750662, 676758638, 676743066, 676763046, 676708968, 676781846,
676719536, 676723854, 676726686, 676718098, 676792528, 676743822, 676723190, 676780784, 676760396, 676708302, 676717984, 676746778, 676739178, 676792684, 676788540, 676754326, 676763922, 676767456, 676749548, 676751266, 676781376, 676719508, 676758634, 676777922, 676717980,
676784666, 676732634, 676776848, 676758190, 676765800, 676727896, 676785706, 676757432, 676758644, 676752804, 676748474, 676724698, 676771646, 676721180, 676763428, 676709246, 676748072, 676754564, 676783464, 676749368, 676789520, 676742360, 676744286, 676712358, 676720672,
676783030, 676771898, 676760810, 676724758, 676750122, 676720854, 676709702, 676780620, 676724474, 676758930, 676752014, 676739516, 676720460, 676734678, 676792988, 676744166, 676759370, 676758028, 676751324, 676753312, 676780986, 676762004, 676751106, 676730184, 676727822,
676751838, 676723148, 676739176, 676742358, 676738368, 676723412, 676750322, 676737936, 676719488, 676781398, 676724362, 676752036, 676773710, 676764964, 676772540, 676778784, 676790678, 676774134, 676733158, 676747094

Regulon: 676719144 targets
